Glycolysis in Serilophus lunatus

Class: Carbohydrate degradation. Proteins placed by automatic annotation (unreviewed entries).

Sub-pathway: D-glyceraldehyde 3-phosphate and glycerone phosphate from D-glucose
Step 1 of 4: hexokinase (EC 2.7.1.1); glucokinase (EC 2.7.1.2). Genes: Hk1_1 (SERLUN_R10631, A0A7L1D7T8)
  D-glucose + ATP = D-glucose 6-phosphate + ADP + H(+) [RHEA:17825]
  a D-hexose + ATP = a D-hexose 6-phosphate + ADP + H(+) [RHEA:22740]
Step 1 of 4: hexokinase (EC 2.7.1.1); glucokinase (EC 2.7.1.2). Genes: Hk1_0 (SERLUN_R11016, A0A7L1CNJ7), Hk2 (SERLUN_R14281, A0A7L1CNK2)
  D-glucose + ATP = D-glucose 6-phosphate + ADP + H(+) [RHEA:17825]
  a D-hexose + ATP = a D-hexose 6-phosphate + ADP + H(+) [RHEA:22740]
  D-fructose + ATP = D-fructose 6-phosphate + ADP + H(+) [RHEA:16125]
Step 1 of 4: hexokinase (EC 2.7.1.1); glucokinase (EC 2.7.1.2); mannokinase (EC 2.7.1.7). Genes: Gck (SERLUN_R08679, A0A7L1D542), Hk3 (SERLUN_R12833, A0A7L1DB01)
  D-glucose + ATP = D-glucose 6-phosphate + ADP + H(+) [RHEA:17825]
  a D-hexose + ATP = a D-hexose 6-phosphate + ADP + H(+) [RHEA:22740]
  D-fructose + ATP = D-fructose 6-phosphate + ADP + H(+) [RHEA:16125]
  D-mannose + ATP = D-mannose 6-phosphate + ADP + H(+) [RHEA:11028]
Step 2 of 4: glucose-6-phosphate isomerase (EC 5.3.1.9). Genes: Gpi (SERLUN_R02765, A0A7L1DKK4)
  alpha-D-glucose 6-phosphate = beta-D-fructose 6-phosphate [RHEA:11816]
Step 3 of 4: 6-phosphofructokinase (EC 2.7.1.11). Genes: Pfkl_1 (SERLUN_R12857, A0A7L1CZY4), Pfkl_0 (SERLUN_R12855, A0A7L1D2I9), Pfkm (SERLUN_R02360, A0A7L1DC64), Pfkp (SERLUN_R08546, A0A7L1DIM5)
  beta-D-fructose 6-phosphate + ATP = beta-D-fructose 1,6-bisphosphate + ADP + H(+) [RHEA:16109]
Step 4 of 4: fructose-bisphosphate aldolase (EC 4.1.2.13). Genes: Aldoc (SERLUN_R02949, A0A7L1D238), Aldob (SERLUN_R08423, A0A7L1D291)
  beta-D-fructose 1,6-bisphosphate = D-glyceraldehyde 3-phosphate + dihydroxyacetone phosphate [RHEA:14729]

Sub-pathway: D-glyceraldehyde 3-phosphate from glycerone phosphate
Step 1 of 1: triose-phosphate isomerase (EC 5.3.1.1); methylglyoxal synthase (EC 4.2.3.3). Genes: Tpi1 (SERLUN_R09186, A0A7L1D8F9)
  D-glyceraldehyde 3-phosphate = dihydroxyacetone phosphate [RHEA:18585]
  dihydroxyacetone phosphate = methylglyoxal + phosphate [RHEA:17937]

Sub-pathway: pyruvate from D-glyceraldehyde 3-phosphate
Step 1 of 5: glyceraldehyde-3-phosphate dehydrogenase (phosphorylating) (EC 1.2.1.12); glyceraldehyde-3-phosphate dehydrogenase (NAD(P)(+)) (phosphorylating) (EC 1.2.1.59). Genes: Gapdh (SERLUN_R09203, A0A7L1D8F8)
  D-glyceraldehyde 3-phosphate + phosphate + NAD(+) = (2R)-3-phospho-glyceroyl phosphate + NADH + H(+) [RHEA:10300]
  S-nitroso-L-cysteinyl-[GAPDH] + L-cysteinyl-[protein] = L-cysteinyl-[GAPDH] + S-nitroso-L-cysteinyl-[protein] [RHEA:66684]
Step 2 of 5: phosphoglycerate kinase (EC 2.7.2.3). Genes: Pgk (SERLUN_R09978, A0A7L1DBU5)
  (2R)-3-phosphoglycerate + ATP = (2R)-3-phospho-glyceroyl phosphate + ADP [RHEA:14801]
Step 4 of 5: phosphopyruvate hydratase (EC 4.2.1.11). Genes: Eno3 (SERLUN_R15005, A0A7L1DG94), Eno1 (SERLUN_R03182, A0A7L1DH88), Eno4 (SERLUN_R09104, A0A7L1DHV3)
  (2R)-2-phosphoglycerate = phosphoenolpyruvate + H2O [RHEA:10164]
Step 5 of 5: pyruvate kinase (EC 2.7.1.40). Genes: Pkm (SERLUN_R12160, A0A7L1CQB5)
  pyruvate + ATP = phosphoenolpyruvate + ADP + H(+) [RHEA:18157]

Not placed at a step:
Other members. Genes: Eno2 (SERLUN_R09187, A0A7L1D887), Aldoa (SERLUN_R15471, A0A7L1DPS6)
